Malonyl-CoA biosynthesis in Caulobacter endophyticus

Class: Lipid metabolism. Proteins placed by automatic annotation (unreviewed entries).

Sub-pathway: malonyl-CoA from acetyl-CoA
Step 1 of 1: biotin carboxylase (EC 6.3.4.14). Genes: accC (DDF67_13650, A0A2T9JWS3)
  N(6)-biotinyl-L-lysyl-[protein] + hydrogencarbonate + ATP = N(6)-carboxybiotinyl-L-lysyl-[protein] + ADP + phosphate + H(+) [RHEA:13501]
Step 1 of 1: acetyl-CoA carboxytransferase (EC 2.1.3.15). Genes: accD (DDF67_16615, A0A2T9JQE8), accA (DDF67_01305, A0A2T9KD61)
  N(6)-carboxybiotinyl-L-lysyl-[protein] + acetyl-CoA = N(6)-biotinyl-L-lysyl-[protein] + malonyl-CoA [RHEA:54728]
